Organism: Vanilla planifolia
Source: MapMan bin assignment (PLAZA 5.0)

Genes assigned to this bin (1):
- HPP92_011391

MapMan bin: DNA damage response > base excision repair (BER) > oxoguanine DNA glycosylase (OGG1)
Identifier: 14.5.2
Parent bin: DNA damage response > base excision repair (BER)
